L-homocysteine biosynthesis in Corvus moneduloides

Class: Amino-acid biosynthesis. Proteins placed by automatic annotation (unreviewed entries).

Sub-pathway: L-homocysteine from S-adenosyl-L-homocysteine
Step 1 of 1: adenosylhomocysteinase (EC 3.13.2.1). Genes: AHCYL2 (A0A8C3EFM1), AHCYL1 (A0A8C3EIN5), AHCY (A0A8C3EP97)
  S-adenosyl-L-homocysteine + H2O = L-homocysteine + adenosine [RHEA:21708]
